RNA processing > organelle machinery > RNA modification > C-to-U RNA editing > PPR-type RNA editing factor activities > RNA editing factor (MEF7)
Oropetium thomaeum, MapMan bin assignment (PLAZA 5.0)

Identifier: 16.11.3.3.4.5
Parent bin: RNA processing > organelle machinery > RNA modification > C-to-U RNA editing > PPR-type RNA editing factor activities

Genes assigned to this bin (1):
- Ot_Chr3_g11886
